Organism: Ciconia maguari. Proteins placed by automatic annotation (unreviewed entries).

Sub-pathway: sn-glycerol 3-phosphate from glycerol
Step 1 of 1: glycerol kinase (EC 2.7.1.30). Genes: Gk_1 (CICMAG_R07039, A0A7L0B6K1)
  glycerol + ATP = sn-glycerol 3-phosphate + ADP + H(+) [RHEA:21644]

Not placed at a step:
Other members. Genes: Gk_0 (CICMAG_R06242, A0A7L0AK30)

Pathway: glycerol degradation via glycerol kinase pathway (polyol metabolism) in Ciconia maguari.
